Pathway: Vitamin B6 metabolism - Thermus brevis PS18
KEGG pathway tbf00750
Organism: Thermus brevis PS18
The steps and any description are KEGG's general ones. This genome's genes are matched to them by orthology.
Only part of this genome's gene assignments is listed here.
Class: Metabolism > Metabolism of cofactors and vitamins

Reactions:
  D-Ribose 5-phosphate + D-Glyceraldehyde 3-phosphate + L-Glutamine => Pyridoxal phosphate. D-Ribose 5-phosphate + D-Glyceraldehyde 3-phosphate + L-Glutamine <=> Pyridoxal phosphate + L-Glutamate + 3 H2O + Orthophosphate (R10089, EC 4.3.3.6). Catalysed by pyridoxal 5'-phosphate synthase pdxS subunit: pdxS (KQ693_11025); pyridoxal 5'-phosphate synthase pdxT subunit: pdxT (KQ693_11005).

Modules complete in this genome:
  Pyridoxal phosphate biosynthesis, R5P + glyceraldehyde-3P + glutamine => pyridoxal-P (M00916)
